Amino acids and related molecules in Collinsella phocaeensis Marseille P3245
Subsystem of EMBL GEMs Collinsella phocaeensis Marseille P3245, a genome-scale metabolic model of Collinsella phocaeensis Marseille P3245. It holds 7 reactions and 5 genes.
The model file names no subsystems; reactions are grouped by the subsystem or pathway that their identifiers have in BiGG, VMH, KEGG or MetaCyc, so a group may be only a fragment of its pathway.

reaction | equation | compartment | EC | gene rule | PMID
APATi: Tetrahydrodipicolinate acetyltransferase | Acetyl-CoA + H2O + 2,3,4,5-Tetrahydrodipicolinate => Coenzyme A + N Acetyl L 2 amino 6 oxopimelate | cytosol | 2.3.1.-, 2.3.1.89 | WP_072415982.1 | -
APTA1i: Acetyl L L diaminopimelate aminotransferase | L-Glutamate + N Acetyl L 2 amino 6 oxopimelate => 2-Oxoglutarate + N6 Acetyl LL 2 6 diaminopimelate | cytosol | - | WP_072414564.1 | -
ADPDA: N6 acetyl LL 2 6 diaminoheptanedioate amidohydrolase | H2O + N6 Acetyl LL 2 6 diaminopimelate <=> LL-2,6-Diaminoheptanedioate + Acetate | cytosol | - | - | -
IG3PS_1: Imidazole glycerol 3 phosphate synthase | L-Glutamine + 5-[(5-phospho-1-deoxyribulos-1-ylamino)methylideneamino]-1-(5-phosphoribosyl)imidazole-4-carboxamide => 5-Amino-1-(5-Phospho-D-ribosyl)imidazole-4-carboxamide + D-erythro-1-(Imidazol-4-yl)glycerol 3-phosphate + L-Glutamate + 2 H+ | cytosol | 2.4.2.-, 4.1.3.-, 4.3.2. | WP_072414597.1 | -
HSTPTr: Histidinol phosphate transaminase | L-Glutamate + 3-(Imidazol-4-yl)-2-oxopropyl phosphate => 2-Oxoglutarate + H+ + L-Histidinol phosphate | cytosol | 2.6.1.9 | WP_072414599.1 | -
RHCYS: 5 deoxyribos 5 ylhomocysteinase | H2O + S-Ribosyl-L-homocysteine => L-Homocysteine + D-Ribose | cytosol | 4.4.1.21 | - | -
UNK5: 2 keto 4 methylthiobutyrate transamination | L-Aspartate + 2-keto-4-methylthiobutyrate => L-Methionine + Oxaloacetate | cytosol | - | WP_072415803.1 | -

Genes: WP_072415982.1, WP_072414564.1, WP_072414599.1, WP_072414597.1, WP_072415803.1